Carbohydrate-active enzymes of one genome, by CAZy family (locus or protein name [GenBank protein]).
Glycoside Hydrolases (GH) in 34 proteins; GlycosylTransferases (GT) in 28 proteins; Carbohydrate Esterases (CE) in 2 proteins; Carbohydrate-Binding Modules (CBM) in 10 proteins

GH2
  QEV06_01415 [WZJ62677.1]
  QEV06_01510 [WZJ62696.1]
  QEV06_10000 (UidA) [WZJ62354.1]
  QEV06_01460 [WZJ62686.1]
  QEV06_01000 [WZJ62600.1]
GH3
  QEV06_09990 [WZJ62352.1]
GH4
  QEV06_02615 [WZJ62902.1]
GH13
  QEV06_05405 [WZJ61499.1]
  QEV06_02440 [WZJ62871.1]
  QEV06_00305 (TreS) [WZJ62467.1]
  QEV06_08830 (TreY) [WZJ62130.1]
  QEV06_01135 [WZJ62625.1]
  QEV06_00345 [WZJ62474.1]
  QEV06_05230 [WZJ61465.1]
  QEV06_05210 [WZJ61461.1]
  QEV06_00300 [WZJ62466.1]
GH20+CBM32
  QEV06_01420 [WZJ62678.1]
GH29
  QEV06_03770 [WZJ63117.1]
GH31
  QEV06_05400 [WZJ61498.1]
  QEV06_01600 (YicI) [WZJ62713.1]
GH33
  QEV06_06605 [WZJ61728.1]
GH36
  QEV06_02810 [WZJ62935.1]
GH63
  QEV06_01485 [WZJ62691.1]
GH77
  QEV06_10125 (MalQ) [WZJ62375.1]
GH112
  QEV06_03715 (GnpA) [WZJ63106.1]
GH123
  QEV06_04325 [WZJ63223.1]
GT2
  QEV06_05565 [WZJ61530.1]
  QEV06_10205 [WZJ62388.1]
  QEV06_05720 [WZJ61559.1]
  QEV06_10220 [WZJ62391.1]
  QEV06_05570 [WZJ61531.1]
  QEV06_08455 [WZJ62063.1]
  QEV06_02560 [WZJ62893.1]
  QEV06_05670 [WZJ61550.1]
  QEV06_10190 [WZJ62385.1]
  QEV06_05585 [WZJ61534.1]
  QEV06_10180 [WZJ62383.1]
GT4
  QEV06_05615 [WZJ61539.1]
  QEV06_05640 [WZJ61544.1]
  QEV06_08060 (GlgA) [WZJ61995.1]
  QEV06_05680 [WZJ61552.1]
  QEV06_05625 [WZJ61541.1]
  QEV06_08760 [WZJ62122.1]
  QEV06_10235 [WZJ62394.1]
  QEV06_07110 [WZJ61817.1]
GT28
  QEV06_09405 (MurG) [WZJ62239.1]
GT35
  QEV06_00255 [WZJ62457.1]
GT39
  QEV06_04840 [WZJ63320.1]
GT51
  QEV06_03290 [WZJ63024.1]
  QEV06_02425 [WZJ62869.1]
GT119
  QEV06_09410 [WZJ62240.1]
  QEV06_03100 [WZJ62991.1]
GTnc
  QEV06_05610 [WZJ61538.1]
  QEV06_05665 [WZJ61549.1]
CE9
  QEV06_00575 [WZJ62517.1]
CE14
  QEV06_05080 (McA) [WZJ61436.1]
CBM32+GH101+CBM32
  QEV06_00205 [WZJ62447.1]
CBM32+GH16
  QEV06_02790 [WZJ62931.1]
CBM32+GH20+CBM32
  QEV06_00200 [WZJ62446.1]
CBM48+GH13
  QEV06_00245 (GlgX) [WZJ62455.1]
  QEV06_08825 (GlgX) [WZJ62129.1]
  QEV06_00315 (GlgB) [WZJ62469.1]
  QEV06_08835 (TreZ) [WZJ62131.1]
CBM50
  QEV06_00700 [WZJ62542.1]
CBM50+CBM50+GH23
  QEV06_08970 (fragment) [WZJ62157.1]

This is Trueperella pyogenes 17M0650.